KBase model GCF_000219045.1: Reactions with no subsystem (part 1 of 2)
Organism: Francisella salina
210 reactions and 172 genes.

1. FACOAL160(ISO), EC 6.2.1.3
   ATP + CoA + fa6 => PPi + AMP + fa6coa  (cytosol)
   Genes: F7308_RS05245 and F7308_RS04170

2. isohexadecanoyl-1-acylglycerol-3-phosphate O-acyltransferase, EC 2.3.1.51
   fa6coa + 1-isohexadecanoyl-sn-glycerol 3-phosphate => CoA + H+ + 1,2-diisohexadecanoyl-sn-glycerol 3-phosphate  (cytosol)
   Genes: F7308_RS00725

3. isohexadecanoyl-phosphatidate cytidylyltransferase, EC 2.7.7.41
   CTP + 1,2-diisohexadecanoyl-sn-glycerol 3-phosphate <=> PPi + H+ + CDP-1,2-diisohexadecanoylglycerol  (cytosol)
   Genes: F7308_RS01110

4. isohexadecanoyl-CDPdiacylglycerol-serine O-phosphatidyltransferase, EC 2.7.8.8
   L-Serine + CDP-1,2-diisohexadecanoylglycerol => CMP + 2 H+ + Diisohexadecanoylphosphatidylserine  (cytosol)
   Genes: F7308_RS01865

5. isohexadecanoyl-phosphatidylserine decarboxylase, EC 4.1.1.65
   2 H+ + Diisohexadecanoylphosphatidylserine <=> CO2 + Diisohexadecanoylphosphatidylethanolamine  (cytosol)
   Genes: F7308_RS09285

6. isohexadecanoyl-CDPdiacylglycerol:sn-glycerol-3-phosphate 3-phosphatidyltransferase, EC 2.7.8.5
   Glycerol-3-phosphate + CDP-1,2-diisohexadecanoylglycerol <=> CMP + Diisohexadecanoylphosphatidylglycerophosphate  (cytosol)
   Genes: F7308_RS03575 and F7308_RS01120

7. isohexadecanoyl-Phosphatidylglycerophosphate phosphohydrolase, EC 3.1.3.27
   H2O + Diisohexadecanoylphosphatidylglycerophosphate => Phosphate + H+ + Diisohexadecanoylphosphatidylglycerol  (cytosol)
   Genes: F7308_RS02115

8. isohexadecanoyl-cardiolipin synthase
   2 Diisohexadecanoylphosphatidylglycerol <=> Glycerol + Isohexadecanoylcardiolipin (B. subtilis)  (cytosol)
   Genes: F7308_RS06870 and F7308_RS06875

9. stearoyl-cardiolipin synthase
   2 Phosphatidylglycerol dioctadecanoyl <=> Glycerol + Stearoylcardiolipin (B. subtilis)  (cytosol)
   Genes: F7308_RS06870 and F7308_RS06875

10. isoheptadecanoyl-cardiolipin synthase
   2 Diisoheptadecanoylphosphatidylglycerol <=> Glycerol + Isoheptadecanoylcardiolipin (B. subtilis)  (cytosol)
   Genes: F7308_RS06870 and F7308_RS06875

11. anteisoheptadecanoyl-cardiolipin synthase
   2 Dianteisoheptadecanoylphosphatidylglycerol <=> Glycerol + Anteisoheptadecanoylcardiolipin (B. subtilis)  (cytosol)
   Genes: F7308_RS06870 and F7308_RS06875

12. myristoyl-cardiolipin synthase
   2 Phosphatidylglycerol ditetradecanoyl <=> Glycerol + Myristoylcardiolipin (B. subtilis)  (cytosol)
   Genes: F7308_RS06870 and F7308_RS06875

13. isopentadecanoyl-cardiolipin synthase
   2 Diisopentadecanoylphosphatidylglycerol <=> Glycerol + Isopentadecanoylcardiolipin (B. subtilis)  (cytosol)
   Genes: F7308_RS06870 and F7308_RS06875

14. palmitoyl-cardiolipin synthase
   2 Phosphatidylglycerol dihexadecanoyl <=> Glycerol + Palmitoylcardiolipin (B. subtilis)  (cytosol)
   Genes: F7308_RS06870 and F7308_RS06875

15. isotetradecanoyl-cardiolipin synthase
   2 Diisotetradecanoylphosphatidylglycerol <=> Glycerol + Isotetradecanoylcardiolipin (B. subtilis)  (cytosol)
   Genes: F7308_RS06870 and F7308_RS06875

16. anteisopentadecanoyl-cardiolipin synthase
   2 Dianteisopentadecanoylphosphatidylglycerol <=> Glycerol + Anteisopentadecanoylcardiolipin (B. subtilis)  (cytosol)
   Genes: F7308_RS06870 and F7308_RS06875

17. GramNegativeBiomass auto biomass
   35.5403 H2O + 40.1102 ATP + 0.00309647 NAD + 0.00309647 NADP + 0.00309647 CoA + 0.00309647 FAD + 0.00309647 Pyridoxal phosphate + 0.00309647 S-Adenosyl-L-methionine + 0.219088 L-Glutamate + 0.00309647 Heme + 0.00309647 Mn2+ + 0.50987 Glycine + 0.00309647 Zn2+ + 0.427934 L-Alanine + 0.135407 GTP + 0.285438 L-Lysine + 0.200831 L-Aspartate + 0.00309647 GSH + 0.00309647 Sulfate + 0.246697 L-Arginine + 0.0841036 CTP + 0.219088 L-Glutamine + 0.179456 L-Serine + 0.00309647 TPP + 0.00309647 Cu2+ + 0.127801 L-Methionine + 0.0908319 UTP + 0.00309647 Ca2+ + 0.0472019 L-Tryptophan + 0.154519 L-Phenylalanine + 0.120677 L-Tyrosine + 0.0761465 L-Cysteine + 0.00309647 Tetrahydrofolate + 0.00309647 Cl- + 0.375389 L-Leucine + 0.0215035 dATP + 0.00309647 Putrescine + 0.0792636 L-Histidine + 0.184355 L-Proline + 0.200831 L-Asparagine + 0.00309647 Co2+ + 0.352233 L-Valine + 0.211073 L-Threonine + 0.00309647 Calomide + 0.00309647 10-Formyltetrahydrofolate + 0.00309647 K+ + 0.00309647 Riboflavin + 0.0105435 dGTP + 0.00309647 Mg + 0.00309647 Spermidine + 0.241799 L-Isoleucine + 0.00309647 5-Methyltetrahydrofolate + 0.0105435 dCTP + 0.0215035 TTP + 0.00309647 Siroheme + 0.0250106 Bactoprenyl diphosphate + 0.00309647 Fe2+ + 0.00309647 fe3 + 0.00309647 ACP + 0.00309647 2-Demethylmenaquinone 8 + 0.0250106 core oligosaccharide lipid A + 0.00309647 Menaquinone 8 + 0.010648 phosphatidylethanolamine dioctadecanoyl + 0.010648 Phosphatidylglycerol dioctadecanoyl + 0.00309647 Ubiquinone-8 + 0.0250106 Peptidoglycan polymer (n subunits) + 0.010648 Diisoheptadecanoylphosphatidylethanolamine + 0.010648 Dianteisoheptadecanoylphosphatidylethanolamine + 0.010648 Diisoheptadecanoylphosphatidylglycerol + 0.010648 Dianteisoheptadecanoylphosphatidylglycerol + 0.010648 Stearoylcardiolipin (B. subtilis) + 0.010648 Isoheptadecanoylcardiolipin (B. subtilis) + 0.010648 Anteisoheptadecanoylcardiolipin (B. subtilis) + Protein biosynthesis + DNA replication + RNA transcription => 40 ADP + 39.9969 Phosphate + 0.484612 PPi + 40 H+ + 0.00309647 Dimethylbenzimidazole + 0.00309647 Cobinamide + Biomass + 0.00309647 apo-ACP + 0.0250106 Peptidoglycan polymer (n-1 subunits)  (cytosol)

18. Teichoic acid (glucose substituted) export, EC 3.6.3.40
   Prenol-45n teichoic acid-glucose substituted + Peptidoglycan polymer (n-1 subunits) <=> H+ + Undecaprenylphosphate + glycerol teichoic acid (n=45), linked, glucose substituted  (cytosol)
   Genes: F7308_RS04350 and F7308_RS04355

19. Teichoic acid (unsubstituted) export, EC 3.6.3.40
   Prenol-45n teichoic acid + Peptidoglycan polymer (n-1 subunits) <=> H+ + Undecaprenylphosphate + glycerol teichoic acid (n=45), linked, unsubstituted  (cytosol)
   Genes: F7308_RS04350 and F7308_RS04355

20. Teichoic acid (D-alanine substituted) export, EC 3.6.3.40
   Prenol-45n teichoic acid-alanine substituted + Peptidoglycan polymer (n-1 subunits) <=> H+ + Undecaprenylphosphate + glycerol teichoic acid (n=45), linked, D-ala substituted  (cytosol)
   Genes: F7308_RS04350 and F7308_RS04355

21. Peptidoglycan subunit synthesis
   Undecaprenyl-diphospho-N-acetylmuramoyl--N-acetylglucosamine-L-ala-D-glu-meso-2-6-diaminopimeloyl-D-ala-D-ala + Peptidoglycan polymer (n-1 subunits) => Bactoprenyl diphosphate + Peptidoglycan polymer (n subunits)  (cytosol)

22. isohexadecanoyl-Diacylglycerol kinase, EC 2.7.1.107
   ATP + 1,2-Diisohexadecanoyl-sn-glycerol <=> ADP + 1,2-diisohexadecanoyl-sn-glycerol 3-phosphate  (cytosol)
   Genes: F7308_RS00365

23. isohexadecanoyl-glycerol-3-phosphate O-acyltransferase, EC 2.3.1.15
   Glycerol-3-phosphate + fa6coa => CoA + 1-isohexadecanoyl-sn-glycerol 3-phosphate  (cytosol)
   Genes: F7308_RS04925 and F7308_RS08015

24. 14-methyl-pentadecanoyl-ACP:[acyl-carrier-protein] transferase, EC 2.3.1.0
   CoA + 2 H+ + 14-methyl-pentadecanoyl-ACP <=> fa6coa + ACP  (cytosol)
   Genes: F7308_RS04915

25. [Acyl-carrier-protein] acetyltransferase
   CoA + Myristoyl-ACP <=> Myristoyl-CoA + ACP  (cytosol)
   Genes: F7308_RS04915

26. myristoyl-glycerol-3-phosphate O-acyltransferase, EC 2.3.1.15
   Glycerol-3-phosphate + Myristoyl-CoA => CoA + 1-tetradecanoyl-sn-glycerol 3-phosphate  (cytosol)
   Genes: F7308_RS04925 and F7308_RS08015

27. myristoyl-1-acylglycerol-3-phosphate O-acyltransferase, EC 2.3.1.51
   H+ + Myristoyl-CoA + 1-tetradecanoyl-sn-glycerol 3-phosphate => CoA + 1,2-ditetradecanoyl-sn-glycerol 3-phosphate  (cytosol)
   Genes: F7308_RS00725

28. stearyl-ACP:[acyl-carrier-protein] transferase, EC 2.3.1.3
   CoA + H+ + Octodecanoyl-ACP <=> strcoa + ACP  (cytosol)
   Genes: F7308_RS04915

29. stearoyl-1-acylglycerol-3-phosphate O-acyltransferase, EC 2.3.1.51
   H+ + strcoa + 1-octadecanoyl-sn-glycerol 3-phosphate => CoA + 1,2-dioctadecanoyl-sn-glycerol 3-phosphate  (cytosol)
   Genes: F7308_RS00725

30. 13-methyl-tetra-decanoyl-ACP:[acyl-carrier-protein] transferase, EC 2.3.1.0
   CoA + 2 H+ + 13-methyl-tetra-decanoyl-ACP <=> fa3coa + ACP  (cytosol)
   Genes: F7308_RS04915

31. isopentadecanoyl-glycerol-3-phosphate O-acyltransferase, EC 2.3.1.15
   Glycerol-3-phosphate + fa3coa => CoA + 1-isopentadecanoyl-sn-glycerol 3-phosphate  (cytosol)
   Genes: F7308_RS04925 and F7308_RS08015

32. isopentadecanoyl-1-acylglycerol-3-phosphate O-acyltransferase, EC 2.3.1.51
   fa3coa + 1-isopentadecanoyl-sn-glycerol 3-phosphate => CoA + H+ + 1,2-diisopentadecanoyl-sn-glycerol 3-phosphate  (cytosol)
   Genes: F7308_RS00725

33. isopentadecanoyl-Diacylglycerol kinase, EC 2.7.1.107
   ATP + 1,2-Diisopentadecanoyl-sn-glycerol <=> ADP + 1,2-diisopentadecanoyl-sn-glycerol 3-phosphate  (cytosol)
   Genes: F7308_RS00365

34. isopentadecanoyl-phosphatidate cytidylyltransferase, EC 2.7.7.41
   CTP + 1,2-diisopentadecanoyl-sn-glycerol 3-phosphate <=> PPi + H+ + CDP-1,2-diisopentadecanoylglycerol  (cytosol)
   Genes: F7308_RS01110

35. isopentadecanoyl-CDPdiacylglycerol:sn-glycerol-3-phosphate 3-phosphatidyltransferase, EC 2.7.8.5
   Glycerol-3-phosphate + CDP-1,2-diisopentadecanoylglycerol <=> CMP + Diisopentadecanoylphosphatidylglycerophosphate  (cytosol)
   Genes: F7308_RS03575 and F7308_RS01120

36. isopentadecanoyl-Phosphatidylglycerophosphate phosphohydrolase, EC 3.1.3.27
   H2O + Diisopentadecanoylphosphatidylglycerophosphate => Phosphate + H+ + Diisopentadecanoylphosphatidylglycerol  (cytosol)
   Genes: F7308_RS02115

37. isopentadecanoyl-CDPdiacylglycerol-serine O-phosphatidyltransferase, EC 2.7.8.8
   L-Serine + CDP-1,2-diisopentadecanoylglycerol => CMP + 2 H+ + Diisopentadecanoylphosphatidylserine  (cytosol)
   Genes: F7308_RS01865

38. isopentadecanoyl-phosphatidylserine decarboxylase, EC 4.1.1.65
   2 H+ + Diisopentadecanoylphosphatidylserine <=> CO2 + Diisopentadecanoylphosphatidylethanolamine  (cytosol)
   Genes: F7308_RS09285

39. 2-methylbutanoyl-CoA:[acyl-carrier-protein] transferase, EC 2.3.1.0
   2-Methylbutyryl-CoA + ACP <=> CoA + H+ + 2-methylbutyryl-ACP  (cytosol)
   Genes: F7308_RS04915

40. 4-methyl-3-oxo-hexanoyl-ACP:malonyl-[acyl-carrier-protein] C-acyltransferase (decarboxylating), EC 2.3.1.0
   Malonyl-acyl-carrierprotein- + 2-methylbutyryl-ACP => CO2 + ACP + 4-methyl-3-oxo-hexanoyl-ACP  (cytosol)
   Genes: F7308_RS04920 and F7308_RS04900

41. 2-methylpropionyl-CoA:[acyl-carrier-protein] transferase, EC 2.3.1.0
   Isobutyryl-CoA + ACP <=> CoA + H+ + isobutyryl-ACP  (cytosol)
   Genes: F7308_RS04915

42. 2-methylpropionyl-ACP:malonyl-[acyl-carrier-protein] C-acyltransferase (decarboxylating), EC 2.3.1.0
   Malonyl-acyl-carrierprotein- + isobutyryl-ACP => CO2 + ACP + 4-methyl-3-oxo-pentanoyl-ACP  (cytosol)
   Genes: F7308_RS04920 and F7308_RS04900

43. 14-methyl-hexa-decanoyl-ACP:[acyl-carrier-protein] transferase, EC 2.3.1.0
   CoA + 2 H+ + 14-methyl-hexa-decanoyl-ACP <=> fa12coa + ACP  (cytosol)
   Genes: F7308_RS04915

44. anteisoheptadecanoyl-1-acylglycerol-3-phosphate O-acyltransferase, EC 2.3.1.51
   fa12coa + 1-anteisoheptadecanoyl-sn-glycerol 3-phosphate => CoA + H+ + 1,2-dianteisoheptadecanoyl-sn-glycerol 3-phosphate  (cytosol)
   Genes: F7308_RS00725

45. anteisoheptadecanoyl-Diacylglycerol kinase, EC 2.7.1.107
   ATP + 1,2-Dianteisoheptadecanoyl-sn-glycerol <=> ADP + 1,2-dianteisoheptadecanoyl-sn-glycerol 3-phosphate  (cytosol)
   Genes: F7308_RS00365

46. anteisoheptadecanoyl-phosphatidate cytidylyltransferase, EC 2.7.7.41
   CTP + 1,2-dianteisoheptadecanoyl-sn-glycerol 3-phosphate <=> PPi + H+ + CDP-1,2-dianteisoheptadecanoylglycerol  (cytosol)
   Genes: F7308_RS01110

47. anteisoheptadecanoyl-CDPdiacylglycerol-serine O-phosphatidyltransferase, EC 2.7.8.8
   L-Serine + CDP-1,2-dianteisoheptadecanoylglycerol => CMP + 2 H+ + Dianteisoheptadecanoylphosphatidylserine  (cytosol)
   Genes: F7308_RS01865

48. anteisoheptadecanoyl-phosphatidylserine decarboxylase, EC 4.1.1.65
   2 H+ + Dianteisoheptadecanoylphosphatidylserine <=> CO2 + Dianteisoheptadecanoylphosphatidylethanolamine  (cytosol)
   Genes: F7308_RS09285

49. anteisoheptadecanoyl-CDPdiacylglycerol:sn-glycerol-3-phosphate 3-phosphatidyltransferase, EC 2.7.8.5
   Glycerol-3-phosphate + CDP-1,2-dianteisoheptadecanoylglycerol <=> CMP + Dianteisoheptadecanoylphosphatidylglycerophosphate  (cytosol)
   Genes: F7308_RS03575 and F7308_RS01120

50. anteisoheptadecanoyl-Phosphatidylglycerophosphate phosphohydrolase, EC 3.1.3.27
   H2O + Dianteisoheptadecanoylphosphatidylglycerophosphate => Phosphate + H+ + Dianteisoheptadecanoylphosphatidylglycerol  (cytosol)
   Genes: F7308_RS02115

51. anteisoheptadecanoyl-glycerol-3-phosphate O-acyltransferase, EC 2.3.1.15
   Glycerol-3-phosphate + fa12coa => CoA + 1-anteisoheptadecanoyl-sn-glycerol 3-phosphate  (cytosol)
   Genes: F7308_RS04925 and F7308_RS08015

52. 12-methyl-tetra-decanoyl-ACP:[acyl-carrier-protein] transferase, EC 2.3.1.0
   CoA + 2 H+ + 12-methyl-tetra-decanoyl-ACP <=> fa4coa + ACP  (cytosol)
   Genes: F7308_RS04915

53. anteisopentadecanoyl-glycerol-3-phosphate O-acyltransferase, EC 2.3.1.15
   Glycerol-3-phosphate + fa4coa => CoA + 1-anteisopentadecanoyl-sn-glycerol 3-phosphate  (cytosol)
   Genes: F7308_RS04925 and F7308_RS08015

54. anteisopentadecanoyl-1-acylglycerol-3-phosphate O-acyltransferase, EC 2.3.1.51
   fa4coa + 1-anteisopentadecanoyl-sn-glycerol 3-phosphate => CoA + H+ + 1,2-dianteisopentadecanoyl-sn-glycerol 3-phosphate  (cytosol)
   Genes: F7308_RS00725

55. anteisopentadecanoyl-phosphatidate cytidylyltransferase, EC 2.7.7.41
   CTP + 1,2-dianteisopentadecanoyl-sn-glycerol 3-phosphate <=> PPi + H+ + CDP-1,2-dianteisopentadecanoylglycerol  (cytosol)
   Genes: F7308_RS01110

56. anteisopentadecanoyl-CDPdiacylglycerol-serine O-phosphatidyltransferase, EC 2.7.8.8
   L-Serine + CDP-1,2-dianteisopentadecanoylglycerol => CMP + 2 H+ + Dianteisopentadecanoylphosphatidylserine  (cytosol)
   Genes: F7308_RS01865

57. anteisopentadecanoyl-phosphatidylserine decarboxylase, EC 4.1.1.65
   2 H+ + Dianteisopentadecanoylphosphatidylserine <=> CO2 + Dianteisopentadecanoylphosphatidylethanolamine  (cytosol)
   Genes: F7308_RS09285

58. anteisopentadecanoyl-CDPdiacylglycerol:sn-glycerol-3-phosphate 3-phosphatidyltransferase, EC 2.7.8.5
   Glycerol-3-phosphate + CDP-1,2-dianteisopentadecanoylglycerol <=> CMP + Dianteisopentadecanoylphosphatidylglycerophosphate  (cytosol)
   Genes: F7308_RS03575 and F7308_RS01120

59. anteisopentadecanoyl-Phosphatidylglycerophosphate phosphohydrolase, EC 3.1.3.27
   H2O + Dianteisopentadecanoylphosphatidylglycerophosphate => Phosphate + H+ + Dianteisopentadecanoylphosphatidylglycerol  (cytosol)
   Genes: F7308_RS02115

60. anteisopentadecanoyl-Diacylglycerol kinase, EC 2.7.1.107
   ATP + 1,2-Dianteisopentadecanoyl-sn-glycerol <=> ADP + 1,2-dianteisopentadecanoyl-sn-glycerol 3-phosphate  (cytosol)
   Genes: F7308_RS00365

61. 12-methyl-tridecanoyl-ACP:[acyl-carrier-protein] transferase, EC 2.3.1.0
   CoA + 2 H+ + 12-methyl-tridecanoyl-ACP <=> fa1coa + ACP  (cytosol)
   Genes: F7308_RS04915

62. isotetradecanoyl-1-acylglycerol-3-phosphate O-acyltransferase, EC 2.3.1.51
   fa1coa + 1-isotetradecanoyl-sn-glycerol 3-phosphate => CoA + H+ + 1,2-diisotetradecanoyl-sn-glycerol 3-phosphate  (cytosol)
   Genes: F7308_RS00725

63. isotetradecanoyl-phosphatidate cytidylyltransferase, EC 2.7.7.41
   CTP + 1,2-diisotetradecanoyl-sn-glycerol 3-phosphate <=> PPi + H+ + CDP-1,2-diisotetradecanoylglycerol  (cytosol)
   Genes: F7308_RS01110

64. isotetradecanoyl-CDPdiacylglycerol-serine O-phosphatidyltransferase, EC 2.7.8.8
   L-Serine + CDP-1,2-diisotetradecanoylglycerol => CMP + 2 H+ + Diisotetradecanoylphosphatidylserine  (cytosol)
   Genes: F7308_RS01865

65. isotetradecanoyl-phosphatidylserine decarboxylase, EC 4.1.1.65
   2 H+ + Diisotetradecanoylphosphatidylserine <=> CO2 + Diisotetradecanoylphosphatidylethanolamine  (cytosol)
   Genes: F7308_RS09285

66. isotetradecanoyl-CDPdiacylglycerol:sn-glycerol-3-phosphate 3-phosphatidyltransferase, EC 2.7.8.5
   Glycerol-3-phosphate + CDP-1,2-diisotetradecanoylglycerol <=> CMP + Diisotetradecanoylphosphatidylglycerophosphate  (cytosol)
   Genes: F7308_RS03575 and F7308_RS01120

67. isotetradecanoyl-Phosphatidylglycerophosphate phosphohydrolase, EC 3.1.3.27
   H2O + Diisotetradecanoylphosphatidylglycerophosphate => Phosphate + H+ + Diisotetradecanoylphosphatidylglycerol  (cytosol)
   Genes: F7308_RS02115

68. isotetradecanoyl-Diacylglycerol kinase, EC 2.7.1.107
   ATP + 1,2-Diisotetradecanoyl-sn-glycerol <=> ADP + 1,2-diisotetradecanoyl-sn-glycerol 3-phosphate  (cytosol)
   Genes: F7308_RS00365

69. isotetradecanoyl-glycerol-3-phosphate O-acyltransferase, EC 2.3.1.15
   Glycerol-3-phosphate + fa1coa => CoA + 1-isotetradecanoyl-sn-glycerol 3-phosphate  (cytosol)
   Genes: F7308_RS04925 and F7308_RS08015

70. 15-methyl-hexa-decanoyl-ACP:[acyl-carrier-protein] transferase, EC 2.3.1.0
   CoA + 2 H+ + 15-methyl-hexa-decanoyl-ACP <=> fa11coa + ACP  (cytosol)
   Genes: F7308_RS04915

71. isoheptadecanoyl-glycerol-3-phosphate O-acyltransferase, EC 2.3.1.15
   Glycerol-3-phosphate + fa11coa => CoA + 1-isoheptadecanoyl-sn-glycerol 3-phosphate  (cytosol)
   Genes: F7308_RS04925 and F7308_RS08015

72. isoheptadecanoyl-1-acylglycerol-3-phosphate O-acyltransferase, EC 2.3.1.51
   fa11coa + 1-isoheptadecanoyl-sn-glycerol 3-phosphate => CoA + H+ + 1,2-diisoheptadecanoyl-sn-glycerol 3-phosphate  (cytosol)
   Genes: F7308_RS00725

73. isoheptadecanoyl-Diacylglycerol kinase, EC 2.7.1.107
   ATP + 1,2-Diisoheptadecanoyl-sn-glycerol <=> ADP + 1,2-diisoheptadecanoyl-sn-glycerol 3-phosphate  (cytosol)
   Genes: F7308_RS00365

74. isoheptadecanoyl-phosphatidate cytidylyltransferase, EC 2.7.7.41
   CTP + 1,2-diisoheptadecanoyl-sn-glycerol 3-phosphate <=> PPi + H+ + CDP-1,2-diisoheptadecanoylglycerol  (cytosol)
   Genes: F7308_RS01110

75. isoheptadecanoyl-CDPdiacylglycerol-serine O-phosphatidyltransferase, EC 2.7.8.8
   L-Serine + CDP-1,2-diisoheptadecanoylglycerol => CMP + 2 H+ + Diisoheptadecanoylphosphatidylserine  (cytosol)
   Genes: F7308_RS01865

76. isoheptadecanoyl-phosphatidylserine decarboxylase, EC 4.1.1.65
   2 H+ + Diisoheptadecanoylphosphatidylserine <=> CO2 + Diisoheptadecanoylphosphatidylethanolamine  (cytosol)
   Genes: F7308_RS09285

77. isoheptadecanoyl-CDPdiacylglycerol:sn-glycerol-3-phosphate 3-phosphatidyltransferase, EC 2.7.8.5
   Glycerol-3-phosphate + CDP-1,2-diisoheptadecanoylglycerol <=> CMP + Diisoheptadecanoylphosphatidylglycerophosphate  (cytosol)
   Genes: F7308_RS03575 and F7308_RS01120

78. isoheptadecanoyl-Phosphatidylglycerophosphate phosphohydrolase, EC 3.1.3.27
   H2O + Diisoheptadecanoylphosphatidylglycerophosphate => Phosphate + H+ + Diisoheptadecanoylphosphatidylglycerol  (cytosol)
   Genes: F7308_RS02115

79. 3-methylbutanoyl-CoA:[acyl-carrier-protein] transferase, EC 2.3.1.0
   Isovaleryl-CoA + ACP <=> CoA + H+ + isovaleryl-ACP  (cytosol)
   Genes: F7308_RS04915

80. 3-methylbutanoyl-ACP:malonyl-[acyl-carrier-protein] C-acyltransferase (decarboxylating), EC 2.3.1.0
   Malonyl-acyl-carrierprotein- + isovaleryl-ACP => CO2 + ACP + 5-methyl-3-oxo-hexanoyl-ACP  (cytosol)
   Genes: F7308_RS04920 and F7308_RS04900

81. 5-methyl-3-oxo-hexanoyl-ACP:NADP+ oxidoreductase, EC 1.1.1.0
   NADPH + H+ + 5-methyl-3-oxo-hexanoyl-ACP <=> NADP + 5-methyl-3-hydroxy-hexanoyl-ACP  (cytosol)
   Genes: F7308_RS04910

82. 5-methyl-3-hydroxy-hexanoyl-ACP hydro-lyase, EC 4.2.1.0
   5-methyl-3-hydroxy-hexanoyl-ACP => H2O + 5-methyl-trans-hex-2-enoyl-ACP  (cytosol)

83. 5-methyl-trans-hex-2-enoyl-ACP:NAD+ oxidoreductase (A-specific), EC 1.3.1.0
   NADH + H+ + 5-methyl-trans-hex-2-enoyl-ACP => NAD + 5-methyl-hexanoyl-ACP  (cytosol)
   Genes: F7308_RS05490

84. 5-methyl-hexanoyl-ACP:malonyl-[acyl-carrier-protein] C-acyltransferase (decarboxylating), EC 2.3.1.0
   Malonyl-acyl-carrierprotein- + 5-methyl-hexanoyl-ACP => CO2 + ACP + 7-methyl-3-oxo-octanoyl-ACP  (cytosol)
   Genes: F7308_RS04920 and F7308_RS04900

85. 7-methyl-3-oxo-octanoyl-ACP:NADP+ oxidoreductase, EC 1.1.1.0
   NADPH + H+ + 7-methyl-3-oxo-octanoyl-ACP <=> NADP + 7-methyl-3-hydroxy-octanoyl-ACP  (cytosol)
   Genes: F7308_RS04910

86. 7-methyl-3-hydroxy-octanoyl-ACP hydro-lyase, EC 4.2.1.0
   7-methyl-3-hydroxy-octanoyl-ACP => H2O + 7-methyl-trans-oct-2-enoyl-ACP  (cytosol)

87. 7-methyl-trans-oct-2-enoyl-ACP:NAD+ oxidoreductase (A-specific), EC 1.3.1.0
   NADH + H+ + 7-methyl-trans-oct-2-enoyl-ACP => NAD + 7-methyl-octanoyl-ACP  (cytosol)
   Genes: F7308_RS05490

88. 7-methyl-octanoyl-ACP:malonyl-[acyl-carrier-protein] C-acyltransferase (decarboxylating), EC 2.3.1.0
   Malonyl-acyl-carrierprotein- + 7-methyl-octanoyl-ACP => CO2 + ACP + 9-methyl-3-oxo-decanoyl-ACP  (cytosol)
   Genes: F7308_RS04920 and F7308_RS04900

89. 9-methyl-3-oxo-decanoyl-ACP:NADP+ oxidoreductase, EC 1.1.1.0
   NADPH + H+ + 9-methyl-3-oxo-decanoyl-ACP <=> NADP + 9-methyl-3-hydroxy-decanoyl-ACP  (cytosol)
   Genes: F7308_RS04910

90. 9-methyl-3-hydroxy-decanoyl-ACP hydro-lyase, EC 4.2.1.0
   9-methyl-3-hydroxy-decanoyl-ACP => H2O + 9-methyl-trans-dec-2-enoyl-ACP  (cytosol)

91. 9-methyl-trans-dec-2-enoyl-ACP:NAD+ oxidoreductase (A-specific), EC 1.3.1.0
   NADH + H+ + 9-methyl-trans-dec-2-enoyl-ACP => NAD + 9-methyl-decanoyl-ACP  (cytosol)
   Genes: F7308_RS05490

92. 9-methyl-decanoyl-ACP:malonyl-[acyl-carrier-protein] C-acyltransferase (decarboxylating), EC 2.3.1.0
   Malonyl-acyl-carrierprotein- + 9-methyl-decanoyl-ACP => CO2 + ACP + 11-methyl-3-oxo-dodecanoyl-ACP  (cytosol)
   Genes: F7308_RS04920 and F7308_RS04900

93. 11-methyl-3-oxo-dodecanoyl-ACP:NADP+ oxidoreductase, EC 1.1.1.0
   NADPH + H+ + 11-methyl-3-oxo-dodecanoyl-ACP <=> NADP + 11-methyl-3-hydroxy-dodecanoyl-ACP  (cytosol)
   Genes: F7308_RS04910

94. 11-methyl-3-hydroxy-dodecanoyl-ACP hydro-lyase, EC 4.2.1.0
   11-methyl-3-hydroxy-dodecanoyl-ACP => H2O + 11-methyl-trans-dodec-2-enoyl-ACP  (cytosol)

95. 11-methyl-trans-dodec-2-enoyl-ACP:NAD+ oxidoreductase (A-specific), EC 1.3.1.0
   NADH + H+ + 11-methyl-trans-dodec-2-enoyl-ACP => NAD + 11-methyl-dodecanoyl-ACP  (cytosol)
   Genes: F7308_RS05490

96. 11-methyl-dodecanoyl-ACP:malonyl-[acyl-carrier-protein] C-acyltransferase (decarboxylating), EC 2.3.1.0
   Malonyl-acyl-carrierprotein- + 11-methyl-dodecanoyl-ACP => CO2 + ACP + 13-methyl-3-oxo-tetra-decanoyl-ACP  (cytosol)
   Genes: F7308_RS04920 and F7308_RS04900

97. 13-methyl-3-oxo-tetra-decanoyl-ACP:NADP+ oxidoreductase, EC 1.1.1.0
   NADPH + H+ + 13-methyl-3-oxo-tetra-decanoyl-ACP <=> NADP + 13-methyl-3-hydroxy-tetra-decanoyl-ACP  (cytosol)
   Genes: F7308_RS04910